A KEGG organism pathway
Organism: Phaeodactylum tricornutum (Eukaryotes > Protists > Stramenopiles > Diatoms)
Derived from the reference map by orthology, which does not show that the pathway is active here.

[Genes]
* PHATRDRAFT_32823: hypothetical protein [K01934; EC 6.3.3.2]
* PHATRDRAFT_18197: hypothetical protein [K05665; EC 7.6.2.3]
* PHATRDRAFT_49726: hypothetical protein [K05681]
* PHATRDRAFT_48414: hypothetical protein [K01930; EC 6.3.2.17]
* SHMT2 (PHATRDRAFT_54015): serine hydroxymethyltransferase [K00600; EC 2.1.2.1]
* PHATRDRAFT_8717: hypothetical protein [K00600; EC 2.1.2.1]
* SHMT (PHATR_18665): serine hydroxymethyltransferase [K00600; EC 2.1.2.1]
* PHATRDRAFT_9180: hypothetical protein [K05673]
* METH (PHATRDRAFT_23399): methionine synthase [K00548; EC 2.1.1.13]

This pathway is Folate transport and metabolism - Phaeodactylum tricornutum.
KEGG pathway pti04981
Class: Organismal Systems > Digestive system
